A KEGG organism pathway
Organism: Desulfarculus baarsii (Prokaryotes > Bacteria > Thermodesulfobacteriota > Desulfarculus)
The steps and any description are KEGG's general ones. This genome's genes are matched to them by orthology.

Reaction sequence 1 (genes listed for only part of it)
1) L-Leucine <=> 4-Methyl-2-oxopentanoate. L-Leucine + 2-Oxoglutarate <=> 4-Methyl-2-oxopentanoate + L-Glutamate (R01090, EC 2.6.1.42). Catalysed by branched-chain amino acid aminotransferase: Deba_0847.
2) 4-Methyl-2-oxopentanoate + Enzyme N6-(lipoyl)lysine => [Dihydrolipoyllysine-residue (2-methylpropanoyl)transferase] S-(3-methylbutanoyl)dihydrolipoyllysine. Reaction R07601 then R07602. No gene is listed for this step.
3) [Dihydrolipoyllysine-residue (2-methylpropanoyl)transferase] S-(3-methylbutanoyl)dihydrolipoyllysine => 3-Methylbutanoyl-CoA + Enzyme N6-(dihydrolipoyl)lysine. Reaction R04097. No gene is listed for this step.
4) Enzyme N6-(dihydrolipoyl)lysine => Enzyme N6-(lipoyl)lysine. Enzyme N6-(dihydrolipoyl)lysine + NAD+ <=> Enzyme N6-(lipoyl)lysine + NADH + H+ (R07618, EC 1.8.1.4). Catalysed by dihydrolipoyl dehydrogenase: Deba_2198, Deba_2981.
5) From the product of step 3: 3-Methylbutanoyl-CoA => 3-Methylcrotonyl-CoA. 3-Methylbutanoyl-CoA + FAD <=> 3-Methylcrotonyl-CoA + FADH2 (R04095, EC 1.3.8.4, 1.3.8.7). Catalysed by acyl-CoA dehydrogenase: Deba_1502, Deba_3130, Deba_1703; isovaleryl-CoA dehydrogenase: Deba_3259.
6) 3-Methylcrotonyl-CoA => 3-Methylglutaconyl-CoA. ATP + 3-Methylcrotonyl-CoA + HCO3- <=> ADP + Orthophosphate + 3-Methylglutaconyl-CoA (R04138, EC 6.4.1.4). Catalysed by 3-methylcrotonyl-CoA carboxylase beta subunit: Deba_3253.
7) 3-Methylglutaconyl-CoA <=> (S)-3-Hydroxy-3-methylglutaryl-CoA. Reaction R02085. No gene is listed for this step.
8) (S)-3-Hydroxy-3-methylglutaryl-CoA => Acetoacetate. (S)-3-Hydroxy-3-methylglutaryl-CoA <=> Acetyl-CoA + Acetoacetate (R01360, EC 4.1.3.4). Catalysed by hydroxymethylglutaryl-CoA lyase: Deba_0433.

Reaction sequence 2
1) Propanoyl-CoA => (S)-Methylmalonyl-CoA. ATP + Propanoyl-CoA + HCO3- <=> ADP + Orthophosphate + (S)-Methylmalonyl-CoA (R01859, EC 6.4.1.3). Catalysed by propionyl-CoA carboxylase beta subunit: Deba_0881.
2) (S)-Methylmalonyl-CoA <=> (R)-Methylmalonyl-CoA. (R)-Methylmalonyl-CoA <=> (S)-Methylmalonyl-CoA (R02765, EC 5.1.99.1). Catalysed by methylmalonyl-CoA/ethylmalonyl-CoA epimerase: Deba_0690.
3) (R)-Methylmalonyl-CoA <=> Succinyl-CoA (R00833, EC 5.4.99.2). Catalysed by methylmalonyl-CoA mutase, N-terminal domain: Deba_0882; methylmalonyl-CoA mutase, C-terminal domain: Deba_0883.

Further reactions
* (S)-2-Methylbutanoyl-CoA => 2-Methylbut-2-enoyl-CoA. (S)-2-Methylbutanoyl-CoA + Acceptor <=> 2-Methylbut-2-enoyl-CoA + Reduced acceptor (R03172, EC 1.3.8.5, 1.3.8.7). Catalysed by acyl-CoA dehydrogenase: Deba_1502, Deba_3130, Deba_1703; short-chain 2-methylacyl-CoA dehydrogenase: Deba_1947.
* 2-Methylbut-2-enoyl-CoA => (2S,3S)-3-Hydroxy-2-methylbutanoyl-CoA. (2S,3S)-3-Hydroxy-2-methylbutanoyl-CoA <=> 2-Methylbut-2-enoyl-CoA + H2O (R04204, EC 4.2.1.17). Catalysed by 3-hydroxyacyl-CoA dehydrogenase / enoyl-CoA hydratase / 3-hydroxybutyryl-CoA epimerase: Deba_0086, Deba_0032.
* (2S,3S)-3-Hydroxy-2-methylbutanoyl-CoA <=> 2-Methylacetoacetyl-CoA. (2S,3S)-3-Hydroxy-2-methylbutanoyl-CoA + NAD+ <=> 2-Methylacetoacetyl-CoA + NADH + H+ (R04203, EC 1.1.1.35). Catalysed by 3-hydroxyacyl-CoA dehydrogenase / enoyl-CoA hydratase / 3-hydroxybutyryl-CoA epimerase: Deba_0086, Deba_0032.
* 2-Methylacetoacetyl-CoA => Propanoyl-CoA + Acetyl-CoA. Propanoyl-CoA + Acetyl-CoA <=> CoA + 2-Methylacetoacetyl-CoA (R00927, EC 2.3.1.16). Catalysed by acetyl-CoA acyltransferase: Deba_1864, Deba_0088.
* Acetyl-CoA <=> Acetoacetyl-CoA. 2 Acetyl-CoA <=> CoA + Acetoacetyl-CoA (R00238, EC 2.3.1.16, 2.3.1.9). Catalysed by acetyl-CoA C-acetyltransferase: Deba_0258, Deba_3132, Deba_1293, Deba_1294, Deba_1534, Deba_0969, Deba_2449; acetyl-CoA acyltransferase: Deba_1864, Deba_0088.
* 2-Methylpropanoyl-CoA => 2-Methylprop-2-enoyl-CoA. 2-Methylpropanoyl-CoA + Acceptor <=> 2-Methylprop-2-enoyl-CoA + Reduced acceptor (R02661, EC 1.3.8.5, 1.3.8.7). Catalysed by acyl-CoA dehydrogenase: Deba_1502, Deba_3130, Deba_1703; short-chain 2-methylacyl-CoA dehydrogenase: Deba_1947.
* 2-Methylprop-2-enoyl-CoA => (S)-3-Hydroxyisobutyryl-CoA. 2-Methylprop-2-enoyl-CoA + H2O <=> (S)-3-Hydroxyisobutyryl-CoA (R04224, EC 4.2.1.17). Catalysed by 3-hydroxyacyl-CoA dehydrogenase / enoyl-CoA hydratase / 3-hydroxybutyryl-CoA epimerase: Deba_0086, Deba_0032.
* (S)-Methylmalonate semialdehyde => Methylmalonate. (S)-Methylmalonate semialdehyde + NAD+ + H2O <=> Methylmalonate + NADH + H+ (R03869, EC 1.2.1.3). Catalysed by aldehyde dehydrogenase (NAD+): Deba_1258.
* 3-Methylcrotonyl-CoA <=> 3-Hydroxyisovaleryl-CoA. 3-Hydroxyisovaleryl-CoA <=> 3-Methylcrotonyl-CoA + H2O (R04137, EC 4.2.1.17). Catalysed by 3-hydroxyacyl-CoA dehydrogenase / enoyl-CoA hydratase / 3-hydroxybutyryl-CoA epimerase: Deba_0086, Deba_0032.
* Acetoacetate => Acetoacetyl-CoA. ATP + Acetoacetate + CoA <=> AMP + Diphosphate + Acetoacetyl-CoA (R01357, EC 6.2.1.16). Catalysed by acetoacetyl-CoA synthetase: Deba_0465.
* L-Valine <=> 3-Methyl-2-oxobutanoic acid. L-Valine + 2-Oxoglutarate <=> 3-Methyl-2-oxobutanoic acid + L-Glutamate (R01214, EC 2.6.1.42). Catalysed by branched-chain amino acid aminotransferase: Deba_0847.
* L-Isoleucine <=> (S)-3-Methyl-2-oxopentanoic acid. L-Isoleucine + 2-Oxoglutarate <=> (S)-3-Methyl-2-oxopentanoic acid + L-Glutamate (R02199, EC 2.6.1.42). Catalysed by branched-chain amino acid aminotransferase: Deba_0847.

Name of this pathway: Valine, leucine and isoleucine degradation - Desulfarculus baarsii
KEGG pathway dbr00280
Class: Metabolism > Amino acid metabolism
